A KEGG organism pathway
Organism: Niallia circulans (Prokaryotes > Bacteria > Bacilli > Niallia)
The steps and any description are KEGG's general ones. This genome's genes are matched to them by orthology.

Reactions:
- dTDP-glucose => dTDP-4-oxo-6-deoxy-D-glucose. dTDP-glucose <=> dTDP-4-oxo-6-deoxy-D-glucose + H2O (R06513, EC 4.2.1.46). Catalysed by dTDP-glucose 4,6-dehydratase: rfbB (C2I06_14970).
- dTDP-4-dehydro-beta-L-rhamnose => dTDP-L-rhamnose. dTDP-L-rhamnose + NADP+ <=> dTDP-4-dehydro-beta-L-rhamnose + NADPH + H+ (R02777, EC 1.1.1.133). Catalysed by dTDP-4-dehydrorhamnose reductase: C2I06_05140.
- D-Glucose 1-phosphate <=> D-Glucose 6-phosphate (R08639, EC 5.4.2.2). Catalysed by phosphoglucomutase: C2I06_14175.
- 1D-myo-Inositol 3-phosphate => myo-Inositol. 1D-myo-Inositol 3-phosphate + H2O <=> myo-Inositol + Orthophosphate (R01187, EC 3.1.3.25). Catalysed by myo-inositol-1(or 4)-monophosphatase: C2I06_02765.
- D-Glucose => D-Glucose 6-phosphate. ATP + D-Glucose <=> ADP + D-Glucose 6-phosphate (R00299, EC 2.7.1.2). Catalysed by glucokinase: C2I06_15745, C2I06_09715.

The pathway described above: Streptomycin biosynthesis - Niallia circulans
KEGG pathway bcir00521
Class: Metabolism > Biosynthesis of other secondary metabolites

Streptomycin is an aminocyclitol-aminoglycoside antibiotic produced by Streptomyces griseus. Streptomycin consists of aminocyclitol (streptidine), 6-deoxyhexose (streptose), and N-methyl-L-glucosamine moieties, which are formed by independent biosynthetic pathways. All of the moieties are derived from D-glucose. The streptidine moiety is synthesized via myo-inositol, which is then oxidized at C-1 and transaminated to give scyllo-inosamine. After phosphorylation, the compound is transamidinated by arginine. The same procedure is repeated at the C-3 position. The streptose moiety is made from D-glucose via a dTDP-glucose pathway. The exact biosynthetic route for the N-methyl-L-glucosamine moiety is unknown, though the biosynthetic gene cluster have been proposed.
